Pathway: Naphthalene degradation - Desulforamulus ruminis
KEGG pathway dru00626
Organism: Desulforamulus ruminis (Prokaryotes > Bacteria > Clostridia > Desulforamulus)
Derived from the reference map by orthology, which does not show that the pathway is active here.
Class: Metabolism > Xenobiotics biodegradation and metabolism

Reactions
- 1-Hydroxymethylnaphthalene => 1-Naphthaldehyde. 1-Hydroxymethylnaphthalene + NAD+ <=> 1-Naphthaldehyde + NADH + H+ (R06917, EC 1.1.1.1). Catalysed by S-(hydroxymethyl)glutathione dehydrogenase / alcohol dehydrogenase: Desru_2528; acetaldehyde dehydrogenase / alcohol dehydrogenase: Desru_0619; alcohol dehydrogenase: Desru_1382.
- (2-Naphthyl)methanol => 2-Naphthaldehyde. (2-Naphthyl)methanol + NAD+ <=> 2-Naphthaldehyde + NADH + H+ (R06927, EC 1.1.1.1). Catalysed by S-(hydroxymethyl)glutathione dehydrogenase / alcohol dehydrogenase: Desru_2528; acetaldehyde dehydrogenase / alcohol dehydrogenase: Desru_0619; alcohol dehydrogenase: Desru_1382.
